A KEGG organism pathway
Organism: Methylotenera mobilis (Prokaryotes > Bacteria > Betaproteobacteria > Methylotenera)
Projected from a reference pathway through KEGG orthologs, so not all of it need apply to this organism.

[Reaction sequence 1]
1) Pyruvate + Thiamin diphosphate => 2-(alpha-Hydroxyethyl)thiamine diphosphate. Pyruvate + Thiamin diphosphate <=> 2-(alpha-Hydroxyethyl)thiamine diphosphate + CO2 (R00014, EC 1.2.4.1). Catalysed by pyruvate dehydrogenase E1 component: Mmol_0653.
2) 2-(alpha-Hydroxyethyl)thiamine diphosphate + Enzyme N6-(lipoyl)lysine <=> [Dihydrolipoyllysine-residue acetyltransferase] S-acetyldihydrolipoyllysine + Thiamin diphosphate (R03270, EC 1.2.4.1). Catalysed by pyruvate dehydrogenase E1 component: Mmol_0653.
3) [Dihydrolipoyllysine-residue acetyltransferase] S-acetyldihydrolipoyllysine <=> Acetyl-CoA + Enzyme N6-(dihydrolipoyl)lysine. Acetyl-CoA + Enzyme N6-(dihydrolipoyl)lysine <=> CoA + [Dihydrolipoyllysine-residue acetyltransferase] S-acetyldihydrolipoyllysine (R02569, EC 2.3.1.12). Catalysed by pyruvate dehydrogenase E2 component (dihydrolipoyllysine-residue acetyltransferase): Mmol_0654.
Alternative to steps 1-3: Pyruvate => Acetyl-CoA. Pyruvate + CoA + NAD+ <=> Acetyl-CoA + CO2 + NADH + H+ (R00209, EC 1.2.1.104). Catalysed by pyruvate dehydrogenase E1 component: Mmol_0653; dihydrolipoyl dehydrogenase: Mmol_0656; pyruvate dehydrogenase E2 component (dihydrolipoyllysine-residue acetyltransferase): Mmol_0654.
4) Enzyme N6-(dihydrolipoyl)lysine <=> Enzyme N6-(lipoyl)lysine. Enzyme N6-(dihydrolipoyl)lysine + NAD+ <=> Enzyme N6-(lipoyl)lysine + NADH + H+ (R07618, EC 1.8.1.4). Catalysed by dihydrolipoyl dehydrogenase: Mmol_0656.

[Further reactions]
(S)-Malate <=> Pyruvate + CO2. (S)-Malate + NADP+ <=> Pyruvate + CO2 + NADPH + H+ (R00216, EC 1.1.1.40). Catalysed by malate dehydrogenase (oxaloacetate-decarboxylating)(NADP+): Mmol_0756.
Pyruvate <=> Phosphoenolpyruvate. ATP + Pyruvate + H2O <=> AMP + Phosphoenolpyruvate + Orthophosphate (R00199, EC 2.7.9.2). Catalysed by pyruvate, water dikinase: Mmol_1348.
Phosphoenolpyruvate => Pyruvate. ATP + Pyruvate <=> ADP + Phosphoenolpyruvate (R00200, EC 2.7.1.40). Catalysed by pyruvate kinase: Mmol_1977.
Acetate <=> Acetyl adenylate. ATP + Acetate <=> Diphosphate + Acetyl adenylate (R00316, EC 6.2.1.1). Catalysed by acetyl-CoA synthetase: Mmol_0763, Mmol_1379.
Acetyl adenylate <=> Acetyl-CoA. Acetyl adenylate + CoA <=> AMP + Acetyl-CoA (R00236, EC 6.2.1.1). Catalysed by acetyl-CoA synthetase: Mmol_0763, Mmol_1379.
Pyruvate => Oxaloacetate. ATP + Pyruvate + HCO3- <=> ADP + Orthophosphate + Oxaloacetate (R00344, EC 6.4.1.1). Catalysed by pyruvate carboxylase subunit A: Mmol_1149; pyruvate carboxylase subunit B: Mmol_1150.
Acetyl-CoA => Malonyl-CoA. ATP + Acetyl-CoA + HCO3- <=> ADP + Orthophosphate + Malonyl-CoA (R00742, EC 6.4.1.2). Catalysed by acetyl-CoA carboxylase, biotin carboxylase subunit: Mmol_0155; acetyl-CoA carboxylase carboxyl transferase subunit alpha: Mmol_1288; acetyl-CoA carboxylase carboxyl transferase subunit beta: Mmol_0982; acetyl-CoA carboxylase biotin carboxyl carrier protein: Mmol_0156.
Acetyl-CoA => alpha-Isopropylmalate. alpha-Isopropylmalate + CoA <=> Acetyl-CoA + 3-Methyl-2-oxobutanoic acid + H2O (R01213, EC 2.3.3.13). Catalysed by 2-isopropylmalate synthase: Mmol_1932.
Phosphoenolpyruvate => Pyruvate. Nucleoside triphosphate + Pyruvate <=> NDP + Phosphoenolpyruvate (R02320, EC 2.7.1.40). Catalysed by pyruvate kinase: Mmol_1977.
(S)-Malate <=> Fumarate. (S)-Malate <=> Fumarate + H2O (R01082, EC 4.2.1.2). Catalysed by fumarate hydratase, class I: Mmol_0764.
(S)-Malate <=> Oxaloacetate. (S)-Malate + FAD <=> Oxaloacetate + FADH2 (R01257, EC 1.1.5.4). Catalysed by malate dehydrogenase (quinone): Mmol_1044.
Ethanol <=> Acetaldehyde. Ethanol + NADP+ <=> Acetaldehyde + NADPH + H+ (R00746, EC 1.1.1.2). Catalysed by alcohol dehydrogenase (NADP+): Mmol_1813.
Acetaldehyde <=> Acetate. Acetaldehyde + NADP+ + H2O <=> Acetate + NADPH + H+ (R00711, EC 1.2.1.-). Catalysed by aldehyde dehydrogenase: Mmol_0791.
(R)-S-Lactoylglutathione => (R)-Lactate. (R)-S-Lactoylglutathione + H2O <=> Glutathione + (R)-Lactate (R01736, EC 3.1.2.6). Catalysed by hydroxyacylglutathione hydrolase: Mmol_1307.
(R)-S-Lactoylglutathione <=> Methylglyoxal. (R)-S-Lactoylglutathione <=> Glutathione + Methylglyoxal (R02530, EC 4.4.1.5). Catalysed by lactoylglutathione lyase: Mmol_1746.
Ethanol <=> Acetaldehyde. Ethanol + 2 Ferricytochrome c <=> 2 Ferrocytochrome c + Acetaldehyde + 2 H+ (R05198, EC 1.1.2.8). Catalysed by alcohol dehydrogenase (cytochrome c): Mmol_1214.

This pathway is Pyruvate metabolism - Methylotenera mobilis.
KEGG pathway mmb00620
Class: Metabolism > Carbohydrate metabolism

[Modules complete in this genome]
Pyruvate oxidation, pyruvate => acetyl-CoA (M00307)
